N10-formyl-tetrahydrofolate biosynthesis in Candidatus Merdicola faecigallinarum
Subsystem of Merdicola_faecigallinarum_corn_gapFilled_adapted (ParkinsonLab/Chicken_microbiome), a genome-scale metabolic model of Candidatus Merdicola faecigallinarum. It holds 8 reactions and 2 genes.

1. 5,10-methylenetetrahydrofolate:NADP+ oxidoreductase, EC 1.5.1.5
   NADP + 5-10-Methylenetetrahydrofolate ⇌ NADPH + 5-10-Methenyltetrahydrofolate  (cytosol)
   Genes: k141_125_23085_23918

2. 5,10-Methenyltetrahydrofolate 5-hydrolase(decyclizing), EC 3.5.4.9
   H2O + 5-10-Methenyltetrahydrofolate ⇌ H+ + 10-Formyltetrahydrofolate  (cytosol)
   Genes: k141_125_23085_23918

3. 5,6,7,8-Tetrahydrofolate:NAD+ oxidoreductase, EC 1.5.1.3, 1.5.1.4
   NAD + Tetrahydrofolate ⇌ H+ + NADH + Dihydrofolate  (cytosol)
   Genes: k141_191_17171_17686

4. 5,6,7,8-Tetrahydrofolate:NADP+ oxidoreductase, EC 1.5.1.3, 1.5.1.4
   NADP + Tetrahydrofolate ⇌ H+ + NADPH + Dihydrofolate  (cytosol)
   Genes: k141_191_17171_17686

5. Dihydrofolate:NAD+ oxidoreductase, EC 1.5.1.3, 1.5.1.4
   NAD + Dihydrofolate ⇌ H+ + NADH + Folate  (cytosol)
   Genes: k141_191_17171_17686

6. Dihydrofolate:NADP+ oxidoreductase, EC 1.5.1.3, 1.5.1.4
   H+ + NADPH + Folate → NADP + Dihydrofolate  (cytosol)
   Genes: k141_191_17171_17686

7. 5,6,7,8-tetrahydrofolate:NADP+ oxidoreductase, EC 1.5.1.3, 1.5.1.4
   2 H+ + 2 NADPH + Folate → 2 NADP + Tetrahydrofolate  (cytosol)
   Genes: k141_191_17171_17686

8. 5,6,7,8-Tetrahydrofolate:NAD+ oxidoreductase, EC 1.5.1.3, 1.5.1.4
   2 H+ + 2 NADH + Folate → 2 NAD + Tetrahydrofolate  (cytosol)
   Genes: k141_191_17171_17686

Genes: k141_191_17171_17686, k141_125_23085_23918